Adenosylcobalamin biosynthesis in Companilactobacillus heilongjiangensis

Class: Cofactor biosynthesis. Proteins placed by automatic annotation (unreviewed entries).

Sub-pathway: adenosylcobalamin from cob(II)yrinate a,c-diamide
Step 2 of 7: corrinoid adenosyltransferase (EC 2.5.1.17). Genes: JP39_03835 (A0A0K2LBK5)
  2 cob(II)alamin + reduced [electron-transfer flavoprotein] + 2 ATP = 2 adenosylcob(III)alamin + 2 triphosphate + oxidized [electron-transfer flavoprotein] + 3 H(+) [RHEA:28671]
  2 cob(II)yrinate a,c diamide + reduced [electron-transfer flavoprotein] + 2 ATP = 2 adenosylcob(III)yrinate a,c-diamide + 2 triphosphate + oxidized [electron-transfer flavoprotein] + 3 H(+) [RHEA:11528]
